EMBL GEMs Bifidobacterium aesculapii DSM 26737: Transport, extracellular
Organism: Bifidobacterium aesculapii DSM 26737
28 reactions and 12 genes.
The model file names no subsystems; reactions are grouped by the subsystem or pathway that their identifiers have in BiGG, VMH, KEGG or MetaCyc, so a group may be only a fragment of its pathway.

1. Acetaldehyde reversible transport
   Acetaldehyde [extracellular space] ⇌ Acetaldehyde [cytosol]
   Genes: none (spontaneous)

2. N-acetylneuraminate proton symport
   N-Acetylneuraminate [extracellular space] + H+ [extracellular space] → N-Acetylneuraminate [cytosol] + H+ [cytosol]
   Genes: WP_082440402.1

3. D arabinose reversible transport
   D Arabinose [extracellular space] ⇌ D Arabinose [cytosol]

4. L arganine reversible transport via proton symport
   L-Arginine [extracellular space] + H+ [extracellular space] → L-Arginine [cytosol] + H+ [cytosol]
   Genes: WP_055427562.1

5. Butyrate transport via proton symport, reversible
   Butyrate (n-C4:0) [extracellular space] + H+ [extracellular space] ⇌ Butyrate (n-C4:0) [cytosol] + H+ [cytosol]

6. Benzoate transport (diffusion)
   Benzoate [extracellular space] ⇌ Benzoate [cytosol]
   Genes: none (spontaneous)

7. Citrate transport via succinate antiport
   Succinate [cytosol] + Citrate [extracellular space] → Citrate [cytosol] + Succinate [extracellular space]

8. CO2 transporter via diffusion
   CO2 [extracellular space] ⇌ CO2 [cytosol]
   Genes: none (spontaneous)

9. Cytidine transport in via sodium symport
   Cytidine [extracellular space] + Sodium [extracellular space] → Cytidine [cytosol] + Sodium [cytosol]

10. Deoxyribose transport via ABC system
   ATP [cytosol] + H2O [cytosol] + Deoxyribose [extracellular space] → ADP [cytosol] + H+ [cytosol] + Phosphate [cytosol] + Deoxyribose [cytosol]

11. Ethanolamine transport via diffusion  extracellular
   Ethanolamine [extracellular space] ⇌ Ethanolamine [cytosol]

12. Glycerol transport via channel
   Glycerol [cytosol] ⇌ Glycerol [extracellular space]
   Genes: WP_055427492.1

13. Glycine reversible transport via proton symport
   Glycine [extracellular space] + H+ [extracellular space] ⇌ Glycine [cytosol] + H+ [cytosol]
   Genes: WP_082440410.1

14. Guanine reversible transport via proton symport
   Guanine [extracellular space] + H+ [extracellular space] → Guanine [cytosol] + H+ [cytosol]
   Genes: WP_055427880.1

15. H2O transport via diffusion
   H2O [extracellular space] ⇌ H2O [cytosol]
   Genes: WP_055427257.1 (can also be spontaneous)

16. H2St
   Hydrogen sulfide [extracellular space] ⇌ Hydrogen sulfide [cytosol]
   Genes: none (spontaneous)

17. Hypoxanthine reversible transport via proton symport
   H+ [extracellular space] + Hypoxanthine [extracellular space] → H+ [cytosol] + Hypoxanthine [cytosol]
   Genes: WP_055427880.1

18. Potassium reversible transport  via proton symport
   H+ [extracellular space] + Potassium [extracellular space] → H+ [cytosol] + Potassium [cytosol]
   Genes: WP_055427090.1

19. Lactose transport via proton symport
   H+ [extracellular space] + Lactose [extracellular space] ⇌ H+ [cytosol] + Lactose [cytosol]

20. Melibiose transport in via symport
   H+ [extracellular space] + Melibiose [extracellular space] → H+ [cytosol] + Melibiose [cytosol]
   Genes: WP_043164844.1

21. Sodium proton antiporter  HNA is 11
   Sodium [cytosol] + H+ [extracellular space] → H+ [cytosol] + Sodium [extracellular space]
   Genes: WP_055427994.1

22. Sodium proton antiporter (H:NA is 1.5)
   2 Sodium [cytosol] + 3 H+ [extracellular space] → 3 H+ [cytosol] + 2 Sodium [extracellular space]
   Genes: WP_055427994.1

23. Ammonia reversible transport
   Ammonium [extracellular space] ⇌ Ammonium [cytosol]
   Genes: WP_055427902.1 (can also be spontaneous)

24. O2 transport  diffusion
   O2 [extracellular space] ⇌ O2 [cytosol]
   Genes: none (spontaneous)

25. Pantothenate reversible transport via proton symport
   H+ [extracellular space] + (R)-Pantothenate [extracellular space] ⇌ H+ [cytosol] + (R)-Pantothenate [cytosol]

26. L proline reversible transport via proton symport
   H+ [extracellular space] + L-Proline [extracellular space] ⇌ H+ [cytosol] + L-Proline [cytosol]
   Genes: WP_055426703.1 or WP_055426788.1 or WP_082440402.1

27. Na+/Proline-L symporter
   Sodium [extracellular space] + L-Proline [extracellular space] → Sodium [cytosol] + L-Proline [cytosol]
   Genes: WP_055426703.1

28. Urea transport via facilitate diffusion
   Urea [extracellular space] ⇌ Urea [cytosol]